Geraniol degradation in Streptomyces somaliensis
Subsystem of 78355.7 (emmamglass/ProbioticsAndWomensHealth), a genome-scale metabolic model of Streptomyces somaliensis. It holds 5 reactions and 9 genes.
The model file names no subsystems; reactions are grouped by the subsystem or pathway that their identifiers have in BiGG, VMH, KEGG or MetaCyc, so a group may be only a fragment of its pathway.
Gene identifiers with a prefix, such as srn:A4G23_01830, appear to be sequence matches in KEGG and can belong to other species.

reaction | equation | compartment | EC | gene rule | PMID
3-Hydroxy-3-(4-Methylpent-3-En-1-Yl)Glutaryl-Coa Acetate-Lyase (7-Methyl-3-Oxooct-6-Enoyl-Coa-Forming) | 3-Hydroxy-3-(4-methylpent-3-en-1-yl)glutaryl-CoA <-> 7-Methyl-3-oxo-6-octenoyl-CoA + Acetate | cytosol | 4.1.3.26, 4.1.3.4 | srn:A4G23_01830 | -
7-methyl-3-oxo-6-octenoyl-CoA:acetyl-CoA C-acyltransferase | 7-Methyl-3-oxo-6-octenoyl-CoA + CoA <-> 5-Methylhex-4-enoyl-CoA + Acetyl-CoA | cytosol | 2.3.1.-, 2.3.1.16 | actw:F7P10_31240 or slc:SL103_26170 or srn:A4G23_04639 or slk:SLUN_25810 | -
3-methylcrotonyl-CoA:acetyl-CoA C-acyltransferase | 5-Methyl-3-oxo-4-hexenoyl-CoA + CoA <-> Dimethylacryloyl-CoA + Acetyl-CoA | cytosol | 2.3.1.-, 2.3.1.16 | actw:F7P10_31240 or slc:SL103_26170 or srn:A4G23_04639 or slk:SLUN_25810 | -
3-hydroxy-5-methylhex-4-enoyl-CoA hydro-lyase | (2E)-5-Methylhexa-2,4-dienoyl-CoA + H2O <-> 3-Hydroxy-5-methylhex-4-enoyl-CoA | cytosol | 4.2.1.-, 4.2.1.17 | wch:wcw_1274 or srn:A4G23_05010 or srn:A4G23_02354 or cet:B8281_01265 | -
3-hydroxy-5-methylhex-4-enoyl-CoA:NAD+ oxidoreductase | 3-Hydroxy-5-methylhex-4-enoyl-CoA + NAD <-> 5-Methyl-3-oxo-4-hexenoyl-CoA + NADH + H+ | cytosol | 1.1.1.35 | wch:wcw_1274 or srn:A4G23_05010 | -

Genes: actw:F7P10_31240, slc:SL103_26170, srn:A4G23_04639, slk:SLUN_25810, srn:A4G23_01830, wch:wcw_1274, srn:A4G23_05010, srn:A4G23_02354, cet:B8281_01265